Lysine degradation in Collimonas fungivorans (strain Ter331)
Subsystem of Path2Models BMID000000142025, a genome-scale metabolic model of Collimonas fungivorans (strain Ter331). It holds 14 reactions and 27 genes.
The model assigns no subsystems; reactions are grouped by the KEGG pathway of their KEGG reaction, so a group may be only a fragment of its pathway. Arrows are two-way because the pipeline did not curate directions.

- H2O + crotonoyl-CoA(4-) <=> (S)-3-hydroxybutanoyl-CoA(4-) in the intracellular. (S)-3-Hydroxybutanoyl-CoA hydro-lyase (EC 4.2.1.-, 4.2.1.116, 4.2.1.17, 4.2.1.55), encoded by CFU_0708 or CFU_1211 or CFU_2001 or MetaCyc_GJNH_2013_MONOMER.
- H(+) + NADH(2-) + acetoacetyl-CoA(4-) <=> (S)-3-hydroxybutanoyl-CoA(4-) + NAD(+) in the intracellular. (S)-3-Hydroxybutanoyl-CoA:NAD+ oxidoreductase (EC 1.1.1.157, 1.1.1.211, 1.1.1.35), encoded by CFU_0534 or CFU_1211.
- H2O + NAD(+) + 4-trimethylammoniobutanal <=> 2 H(+) + NADH(2-) + 4-(trimethylammonio)butanoate in the intracellular. 4-Trimethylammoniobutanal:NAD+ 1-oxidoreductase (EC 1.2.1.3, 1.2.1.47), encoded by CFU_1655 or CFU_2195 or CFU_2272 or CFU_3809.
- H(+) + NADH(2-) + crotonoyl-CoA(4-) <=> butanoyl-CoA + NAD(+) in the intracellular. Butanoyl-CoA:(acceptor) 2,3-oxidoreductase (EC 1.3.1.44, 1.3.8.1, 1.3.99.2), encoded by CFU_1137 or CFU_1206.
- H2O + L-saccharopine + NAD(+) <=> H(+) + NADH(2-) + allysine zwitterion + L-glutamate in the intracellular. N6-(L-1,3-Dicarboxypropyl)-L-lysine:NAD+ oxidoreductase (EC 1.5.1.9), encoded by MetaCyc_GJNH_568_MONOMER.
- H2O + allysine zwitterion + NADP(+) <=> 2 H(+) + L-2-aminoadipate + NADPH in the intracellular. L-2-Aminoadipate-6-semialdehyde:NADP+ 6-oxidoreductase (EC 1.2.1.31), encoded by MetaCyc_GJNH_3372_MONOMER.
- 2-oxoglutarate + L-2-aminoadipate <=> 2-oxoadipate(2-) + L-glutamate in the intracellular. L-2-aminoadipate:2-oxoglutarate aminotransferase (EC 2.6.1.39), encoded by CFU_2538 or MetaCyc_GJNH_602_MONOMER or MetaCyc_GJNH_920_MONOMER or MetaCyc_GJNH_2183_MONOMER.
- 2 H(+) + 2-oxoadipate(2-) + Enzyme N6-(lipoyl)lysine <=> CO(2) + [Dihydrolipoyllysine-residue succinyltransferase] S-glutaryldihydrolipoyllysine in the intracellular. 2-Oxoadipate:lipoamde 2-oxidoreductase(decarboxylating and acceptor-succinylating) (EC 1.2.4.2), encoded by CFU_1752.
- dihydrolipoylprotein + glutaryl-CoA(5-) <=> CoA + [Dihydrolipoyllysine-residue succinyltransferase] S-glutaryldihydrolipoyllysine in the intracellular. Glutaryl-CoA:dihydrolipoamide S-succinyltransferase (EC 2.3.1.61), encoded by CFU_1753.
- CO(2) + crotonoyl-CoA(4-) + a reduced electron-transfer flavoprotein <=> Electron-transferring flavoprotein + glutaryl-CoA(5-) in the intracellular. Glutaryl-CoA:(acceptor) 2,3-oxidoreductase (decarboxylating) (EC 1.3.8.6, 1.3.99.7), encoded by CFU_2597.
- H(+) + L-lysinium(1+) <=> CO(2) + cadaverine in the intracellular. L-lysine carboxy-lyase (cadaverine-forming) (EC 4.1.1.18), encoded by MetaCyc_GJNH_1894_MONOMER.
- H2O + L-saccharopine + NAD(+) <=> H(+) + NADH(2-) + 2-oxoglutarate + L-lysinium(1+) in the intracellular. N6-(L-1,3-Dicarboxypropyl)-L-lysine:NAD+ oxidoreductase (L-lysine-forming) (EC 1.5.1.7), encoded by MetaCyc_GJNH_3224_MONOMER.
- CoA + acetoacetyl-CoA(4-) <=> 2 acetyl-CoA(4-) in the intracellular. Acetyl-CoA:acetyl-CoA C-acetyltransferase (EC 2.3.1.16, 2.3.1.9), encoded by CFU_0489 or CFU_1212 or CFU_3460 or CFU_4265.
- a 2-oxocarboxylate + D-lysinium(1+) <=> a D-amino acid + 6-amino-2-oxohexanoic acid zwitterion in the intracellular. D-Lysine:2-oxocarboxylate aminotransferase (EC 2.6.1.21), encoded by CFU_4197.